Isoprenoid biosynthesis in Tardiphaga robiniae 581

Genome GCF_014189415.1 (Alphaproteobacteria); 11 of 18 orthologous groups present.

- GlpA, Glycerol-3-phosphate dehydrogenase (COG0578; EC 1.1.5.3): HB776_RS27875 (WP_184513323.1, 514 aa)
- GpsA, Glycerol-3-phosphate dehydrogenase (COG0240; EC 1.1.1.94): HB776_RS01615 (WP_184514542.1, 364 aa), HB776_RS23745 (WP_184512474.1, 326 aa)
- HMG1, Hydroxymethylglutaryl-CoA reductase (COG1257; EC 1.1.1.34): HB776_RS23100 (WP_184512404.1, 436 aa)
- LldD, Isopentenyl-diphosphate delta-isomerase (COG1304; EC 5.3.3.2): HB776_RS09675 (WP_184517273.1, 422 aa), HB776_RS30235 (WP_184513869.1, 379 aa)
- Dxr, 1-deoxy-D-xylulose 5-phosphate reductoisomerase (COG0743; EC 1.1.1.267): HB776_RS06555 (WP_184516178.1, 407 aa)
- IspA, Geranylgeranyl pyrophosphate synthase (COG0142; EC 2.5.1.10): HB776_RS27565 (WP_184513246.1, 308 aa), HB776_RS28295 (WP_068733162.1, 336 aa)
- IspD, 2-C-methyl-D-erythritol 4-phosphate cytidylyltransferase (COG1211; EC 2.7.7.60): HB776_RS07990 (WP_184516691.1, 398 aa)
- IspE, 4-diphosphocytidyl-2-C-methyl-D-erythritol 2-phosphate synthase (COG1947; EC 2.7.1.148): HB776_RS28545 (WP_184513487.1, 303 aa)
- IspF, 2-C-methyl-D-erythritol 2,4-cyclodiphosphate synthase (COG0245; EC 4.6.1.12): HB776_RS07990 (WP_184516691.1, 398 aa)
- IspG, 4-hydroxy-3-methylbut-2-enyl diphosphate synthase IspG/GcpE (COG0821; EC 1.17.7.1;EC 1.17.7.3): HB776_RS27585 (WP_184513254.1, 427 aa)
- IspH, 4-Hydroxy-3-methylbut-2-enyl diphosphate reductase IspH (COG0761; EC 1.17.7.4): HB776_RS13705 (WP_184518490.1, 314 aa), HB776_RS21030 (WP_089267676.1, 321 aa)
Not found in this genome: DAK1 (COG2376), GldA (COG0371), PksG (COG3425), ERG12 (COG1577), ERG8 (COG3890), MVD1 (COG3407), Idi (COG1443)
